MapMan bin: Protein modification > phosphorylation > CMGC protein kinase superfamily > CDK protein kinase families > protein kinase (CDKA)
Species: Panicum hallii
Database: MapMan bin assignment (PLAZA 5.0)
Identifier: 18.4.3.1.1
Parent bin: Protein modification > phosphorylation > CMGC protein kinase superfamily > CDK protein kinase families

Genes assigned to this bin (2):
- Pahal.1G018200
- Pahal.9G630400
